Glycolysis / Gluconeogenesis in Pandoraea pulmonicola
Subsystem of 93221.13 (emmamglass/ProbioticsAndWomensHealth), a genome-scale metabolic model of Pandoraea pulmonicola. It holds 28 reactions and 63 genes.
The model file names no subsystems; reactions are grouped by the subsystem or pathway that their identifiers have in BiGG, VMH, KEGG or MetaCyc, so a group may be only a fragment of its pathway.
Identifiers like reh:H16_B0517 are KEGG genes, often of other species, which seem to stand in for this genome's matching genes.

- Ethanol + NAD <-> Acetaldehyde + NADH + H+ in the cytosol. ALCOHOL-DEHYDROG-RXN (EC 1.1.1.1, 1.1.1.71), encoded by reh:H16_B0517 or ppul:RO07_06305 or reh:H16_B1699 or rpc:RPC_2974 or atu:Atu1595 or ppul:RO07_19970 or rme:Rmet_4943 or ppul:RO07_04520.
- H2O + NAD + Acetaldehyde <-> NADH + Acetate + 2 H+ in the cytosol. Aldehyde Dehydrogenase, Putative (Aldh) (EC 1.2.1.3, 1.2.1.5), encoded by ppul:RO07_20170 or ppul:RO07_00865 or ppul:RO07_11550 or bxe:Bxe_A0172 or ppul:RO07_15425 or sld:T261_0279.
- Acetate + ATP + CoA <-> ADP + Phosphate + Acetyl-CoA in the cytosol. Acetate--Coa Ligase (Adp-Forming) (EC 6.2.1.13), encoded by mka:MK1246.
- Dihydrolipoamide + Acetyl-CoA <-> S-Acetyldihydrolipoamide + CoA in the cytosol. DIHYDLIPACETRANS-RXN (EC 2.3.1.12), encoded by ppul:RO07_18750 or nag:AArcMg_1569.
- Lipoamide + 2-Hydroxyethyl-ThPP <-> TPP + S-Acetyldihydrolipoamide in the cytosol. 2-(alpha-Hydroxyethyl)thiamine diphosphate:lipoamide (EC 1.2.4.1), encoded by ppul:RO07_18745 or ppul:RO07_18365 or ppul:RO07_18355.
- Pyruvate + TPP + H+ -> CO2 + 2-Hydroxyethyl-ThPP in the cytosol. pyruvate dehydrogenase E1 component alpha subunit (EC 1.2.4.1, 2.2.1.6, 4.1.1.1), encoded by ppul:RO07_14805 or rub:GBA63_11955 or ppul:RO07_24910 or ppul:RO07_22155 or ppul:RO07_23665 or ppul:RO07_18745 or ppk:U875_08990 or ppul:RO07_15650 or ppul:RO07_18365 or ppul:RO07_18355.
- ATP + CoA + Acetate -> PPi + AMP + Acetyl-CoA + H+ in the cytosol. Acetyl-Coa Synthetase (EC 6.2.1.1), encoded by msv:Mesil_1587 or azz:DEW08_02685 or ppul:RO07_13145 or ppul:RO07_23865 or ppul:RO07_16390 or azl:AZL_a02490 or tsc:TSC_c07440 or ppul:RO07_23175 or pcon:B0A89_14370.
- H2O + NADP + Acetaldehyde <-> NADPH + Acetate + 2 H+ in the cytosol. Aldehyde Dehydrogenase, Putative / Antiquitin, Putative (EC 1.2.1.3, 1.2.1.4, 1.2.1.5), encoded by ppul:RO07_06300.
- ALPHA-D-GLUCOSE + ATP <-> 6-O-phosphonato-alpha-D-glucopyranose + ADP + H+ in the cytosol. ATP:alpha-D-glucose 6-phosphotransferase (EC 2.7.1.1, 2.7.1.2), encoded by rgu:A4W93_04245 or pve:UC34_05890 or ppul:RO07_14750 or azr:CJ010_12065 or mnr:ACZ75_24340.
- 6-O-phosphonato-alpha-D-glucopyranose <-> 6-O-phosphonato-beta-D-fructofuranose in the cytosol. RXN-6182 (EC 5.3.1.9), encoded by ppul:RO07_22350.
- H2O + 1,6-di-O-phosphonato-beta-D-fructofuranose <-> Phosphate + 6-O-phosphonato-beta-D-fructofuranose in the cytosol. D-fructose 1,6-diphosphatase (EC 3.1.3.11), encoded by ppul:RO07_00670.
- Pyrroloquinoline-quinone + Ethanol -> Acetaldehyde + PQQH2 in the cytosol. Ethanol:Cytochrome C Oxidoreductase (EC 1.1.2.8), encoded by mara:D0851_09845.
- Glucose-1-phosphate <-> D-glucose-6-phosphate in the cytosol. Phosphoglucomutase (EC 5.4.2.2, 5.4.2.5), encoded by stur:STURON_00823 or ppul:RO07_04785.
- D-glucose-6-phosphate <-> beta-D-Glucose 6-phosphate in the cytosol. Glucose-6-Phosphate Isomerase (EC 5.1.3.15, 5.3.1.9), encoded by stek:AXG53_18125 or ppul:RO07_22350.
- beta-D-Glucose + ATP <-> beta-D-Glucose 6-phosphate + ADP + H+ in the cytosol. Glucokinase (EC 2.7.1.1, 2.7.1.2), encoded by rgu:A4W93_04245 or pve:UC34_05890 or ppul:RO07_14750 or azr:CJ010_12065 or mnr:ACZ75_24340.
- beta-D-Glucose 6-phosphate <-> D-fructose-6-phosphate in the cytosol. Glucose-6-Phosphate Isomerase (EC 5.3.1.9), encoded by ppul:RO07_22350.
- NAD + L-Lactate <-> NADH + Pyruvate + H+ in the cytosol. (S)-Lactate:NAD+ oxidoreductase (EC 1.1.1.27), encoded by ppul:RO07_20355.
- ADP + Phosphoenolpyruvate + H+ <-> ATP + Pyruvate in the cytosol. ATP:pyruvate 2-O-phosphotransferase (EC 2.7.1.40), encoded by ppul:RO07_01835.
- Oxaloacetate + ITP -> CO2 + Phosphoenolpyruvate + IDP in the cytosol. Itp:Oxaloacetate Carboxy-Lyase (Adding Itp; Phosphoenolpyruvate-Forming) (EC 4.1.1.32), encoded by ppul:RO07_09155.
- 2-Phospho-D-glycerate <-> H2O + Phosphoenolpyruvate in the cytosol. 14-3-2-protein (EC 4.2.1.11), encoded by ppul:RO07_17845 or pfla:Pflav_081640.
- Oxaloacetate + GTP <-> CO2 + GDP + Phosphoenolpyruvate in the cytosol. Gtp:Oxaloacetate Carboxy-Lyase (Adding Gtp;Phosphoenolpyruvate-Forming) (EC 4.1.1.32), encoded by ppul:RO07_09155.
- ATP + 3-Phosphoglycerate <-> ADP + 1,3-Bisphospho-D-glycerate in the cytosol. 3-PGK (EC 2.7.2.3), encoded by dsd:GD606_04755 or ppul:RO07_01840.
- NAD + Phosphate + Glyceraldehyde3-phosphate <-> NADH + H+ + 1,3-Bisphospho-D-glycerate in the cytosol. 3-phosphoglyceraldehyde dehydrogenase (EC 1.2.1.12, 1.2.1.59), encoded by ppul:RO07_05255.
- NAD + Dihydrolipoamide-E <-> NADH + H+ + Enzyme N6-(lipoyl)lysine in the cytosol. Enzyme N6-(Dihydrolipoyl)Lysine:Nad+ Oxidoreductase; Dihydrolipoyl Dehydrogenase (EC 1.8.1.4), encoded by ppul:RO07_18760 or ppul:RO07_23105.
- D-Glucose <-> beta-D-Glucose in the cytosol. Aldose 1-epimerase (EC 5.1.3.3), encoded by ppul:RO07_05425.
- 3-Phosphoglycerate <-> 2-Phospho-D-glycerate in the cytosol. 2-Phospho-D-glycerate 2,3-phosphomutase (EC 5.4.2.1, 5.4.2.11, 5.4.2.12), encoded by ppul:RO07_10915 or ppul:RO07_12775.
- 1,6-di-O-phosphonato-beta-D-fructofuranose <-> Glycerone-phosphate + Glyceraldehyde3-phosphate in the cytosol. 1,6-Diphosphofructose aldolase (EC 4.1.2.13), encoded by ppul:RO07_01830.
- Glyceraldehyde3-phosphate <-> Glycerone-phosphate in the cytosol. Triosephosphate Isomerase (EC 5.3.1.1), encoded by ppul:RO07_17960.

Genes: reh:H16_B0517, ppul:RO07_06305, reh:H16_B1699, rpc:RPC_2974, atu:Atu1595, ppul:RO07_19970, rme:Rmet_4943, ppul:RO07_04520, ppul:RO07_14805, rub:GBA63_11955, ppul:RO07_24910, ppul:RO07_22155, ppul:RO07_23665, ppul:RO07_18745, ppk:U875_08990, ppul:RO07_15650, ppul:RO07_18365, ppul:RO07_18355, rgu:A4W93_04245, pve:UC34_05890, ppul:RO07_14750, azr:CJ010_12065, mnr:ACZ75_24340, mka:MK1246, mara:D0851_09845, msv:Mesil_1587, azz:DEW08_02685, ppul:RO07_13145, ppul:RO07_23865, ppul:RO07_16390, azl:AZL_a02490, tsc:TSC_c07440, ppul:RO07_23175, pcon:B0A89_14370, stek:AXG53_18125, ppul:RO07_22350, ppul:RO07_20170, ppul:RO07_00865, ppul:RO07_11550, bxe:Bxe_A0172, ppul:RO07_15425, sld:T261_0279, ppul:RO07_01835, ppul:RO07_18750, nag:AArcMg_1569, stur:STURON_00823, ppul:RO07_04785, ppul:RO07_17845, pfla:Pflav_081640, ppul:RO07_17960, ppul:RO07_06300, ppul:RO07_20355, ppul:RO07_09155, dsd:GD606_04755, ppul:RO07_01840, ppul:RO07_18760, ppul:RO07_23105, ppul:RO07_05425, ppul:RO07_05255, ppul:RO07_10915, ppul:RO07_12775, ppul:RO07_01830, ppul:RO07_00670